Organism: Bifidobacterium merycicum. Proteins placed by automatic annotation (unreviewed entries).

Sub-pathway: UDP-N-acetyl-alpha-D-glucosamine from N-acetyl-alpha-D-glucosamine 1-phosphate
Step 1 of 1: UDP-N-acetylglucosamine diphosphorylase (EC 2.7.7.23); glucosamine-1-phosphate N-acetyltransferase (EC 2.3.1.157). Genes: glmU (BMERY_0953, A0A087BHF4)
  N-acetyl-alpha-D-glucosamine 1-phosphate + UTP + H(+) = UDP-N-acetyl-alpha-D-glucosamine + diphosphate [RHEA:13509]
  alpha-D-glucosamine 1-phosphate + acetyl-CoA = N-acetyl-alpha-D-glucosamine 1-phosphate + CoA + H(+) [RHEA:13725]

Pathway: UDP-N-acetyl-alpha-D-glucosamine biosynthesis (nucleotide-sugar biosynthesis) in Bifidobacterium merycicum.
